A KEGG organism pathway
Organism: Herbaspirillum huttiense (Prokaryotes > Bacteria > Betaproteobacteria > Herbaspirillum)
Projected from a reference pathway through KEGG orthologs, so not all of it need apply to this organism.
Only part of this genome's gene assignments is listed here.

[Reaction sequence 1]
(1) D-Fructose 6-phosphate => D-Glucosamine 6-phosphate. L-Glutamine + D-Fructose 6-phosphate <=> L-Glutamate + D-Glucosamine 6-phosphate (R00768, EC 2.6.1.16). Catalysed by glutamine---fructose-6-phosphate transaminase (isomerizing): glmS (E2K99_22990), E2K99_23970.
(2) D-Glucosamine 6-phosphate <=> alpha-D-Glucosamine 1-phosphate. alpha-D-Glucosamine 1-phosphate <=> D-Glucosamine 6-phosphate (R02060, EC 5.4.2.10). Catalysed by phosphoglucosamine mutase: glmM (E2K99_06940).
(3) alpha-D-Glucosamine 1-phosphate => N-Acetyl-alpha-D-glucosamine 1-phosphate. Acetyl-CoA + alpha-D-Glucosamine 1-phosphate <=> CoA + N-Acetyl-alpha-D-glucosamine 1-phosphate (R05332, EC 2.3.1.157). Catalysed by bifunctional UDP-N-acetylglucosamine pyrophosphorylase / glucosamine-1-phosphate N-acetyltransferase: glmU (E2K99_22980); glucosamine-1-phosphate N-acetyltransferase: E2K99_22715.
(4) N-Acetyl-alpha-D-glucosamine 1-phosphate => UDP-N-acetyl-alpha-D-glucosamine. UTP + N-Acetyl-alpha-D-glucosamine 1-phosphate <=> Diphosphate + UDP-N-acetyl-alpha-D-glucosamine (R00416, EC 2.7.7.23). Catalysed by bifunctional UDP-N-acetylglucosamine pyrophosphorylase / glucosamine-1-phosphate N-acetyltransferase: glmU.
(5) UDP-N-acetyl-alpha-D-glucosamine => UDP-N-acetyl-3-(1-carboxyvinyl)-D-glucosamine. Phosphoenolpyruvate + UDP-N-acetyl-alpha-D-glucosamine <=> UDP-N-acetyl-3-(1-carboxyvinyl)-D-glucosamine + Orthophosphate (R00660, EC 2.5.1.7). Catalysed by UDP-N-acetylglucosamine 1-carboxyvinyltransferase: murA (E2K99_21225), E2K99_23705.
(6) UDP-N-acetyl-3-(1-carboxyvinyl)-D-glucosamine => UDP-N-acetylmuramate. UDP-N-acetylmuramate + NAD+ <=> UDP-N-acetyl-3-(1-carboxyvinyl)-D-glucosamine + NADH + H+ (R03191, EC 1.3.1.98). Catalysed by UDP-N-acetylmuramate dehydrogenase: murB (E2K99_07185). Alternatively: UDP-N-acetylmuramate + NADP+ <=> UDP-N-acetyl-3-(1-carboxyvinyl)-D-glucosamine + NADPH + H+ (R03192, EC 1.3.1.98). Catalysed by UDP-N-acetylmuramate dehydrogenase: murB.

[Reaction sequence 2]
(1) 1,6-Anhydro-N-acetyl-beta-muramate => N-Acetylmuramic acid 6-phosphate. ATP + 1,6-Anhydro-N-acetyl-beta-muramate + H2O <=> ADP + N-Acetylmuramic acid 6-phosphate (R12755, EC 2.7.1.170). Catalysed by anhydro-N-acetylmuramic acid kinase: E2K99_02300.
(2) N-Acetylmuramic acid 6-phosphate => N-Acetylmuramate. N-Acetylmuramic acid 6-phosphate + H2O <=> N-Acetylmuramate + Orthophosphate (R11785, EC 3.1.3.105). Catalysed by N-acetyl-D-muramate 6-phosphate phosphatase: E2K99_18815.
(3) N-Acetylmuramate => N-Acetylmuramic acid alpha-1-phosphate. N-Acetylmuramate + ATP <=> N-Acetylmuramic acid alpha-1-phosphate + ADP (R11024, EC 2.7.1.221). Catalysed by N-acetylmuramate 1-kinase: E2K99_03865.
(4) N-Acetylmuramic acid alpha-1-phosphate => UDP-N-acetylmuramate. N-Acetylmuramic acid alpha-1-phosphate + UTP <=> UDP-N-acetylmuramate + Diphosphate (R11025, EC 2.7.7.99). Catalysed by N-acetyl-alpha-D-muramate 1-phosphate uridylyltransferase: E2K99_03860.

[Reaction sequence 3]
(1) alpha-D-Glucose => alpha-D-Glucose 6-phosphate. ATP + alpha-D-Glucose <=> ADP + alpha-D-Glucose 6-phosphate (R01786, EC 2.7.1.2). Catalysed by glucokinase: E2K99_18235.
(2) alpha-D-Glucose 6-phosphate <=> D-Glucose 1-phosphate. D-Glucose 1-phosphate <=> alpha-D-Glucose 6-phosphate (R00959, EC 5.4.2.2). Catalysed by phosphoglucomutase: E2K99_14195; phosphomannomutase / phosphoglucomutase: E2K99_02755.
(3) D-Glucose 1-phosphate <=> UDP-glucose. UTP + D-Glucose 1-phosphate <=> Diphosphate + UDP-glucose (R00289, EC 2.7.7.9). Catalysed by UTP--glucose-1-phosphate uridylyltransferase: galU (E2K99_11325), galU (E2K99_14210); UTP---glucose-1-phosphate uridylyltransferase: E2K99_10165.

[Reaction sequence 4]
(1) D-Fructose 6-phosphate <=> D-Mannose 6-phosphate. D-Mannose 6-phosphate <=> D-Fructose 6-phosphate (R00772, EC 5.3.1.8). Catalysed by mannose-1-phosphate guanylyltransferase / mannose-6-phosphate isomerase: E2K99_10170.
(2) D-Mannose 6-phosphate <=> D-Mannose 1-phosphate (R01818, EC 5.4.2.8). Catalysed by phosphomannomutase / phosphoglucomutase: E2K99_02755.
(3) D-Mannose 1-phosphate <=> GDP-mannose. GTP + D-Mannose 1-phosphate <=> Diphosphate + GDP-mannose (R00885, EC 2.7.7.13). Catalysed by mannose-1-phosphate guanylyltransferase: E2K99_22660; mannose-1-phosphate guanylyltransferase / mannose-6-phosphate isomerase: E2K99_10170.

[Further reactions]
  UDP-glucose => UDP-glucuronate. UDP-glucose + H2O + 2 NAD+ <=> UDP-glucuronate + 2 NADH + 2 H+ (R00286, EC 1.1.1.22). Catalysed by UDPglucose 6-dehydrogenase: E2K99_11635, E2K99_18755.
  UDP-glucose <=> UDP-alpha-D-galactose (R00291, EC 5.1.3.2). Catalysed by UDP-glucose 4-epimerase: galE (E2K99_10190), galE (E2K99_22565).
  UDP-N-acetyl-alpha-D-glucosamine <=> UDP-N-acetyl-D-mannosamine (R00420, EC 5.1.3.14). Catalysed by UDP-N-acetylglucosamine 2-epimerase (non-hydrolysing): E2K99_02685, E2K99_14825.
  N-Acetyl-D-glucosamine 6-phosphate => D-Glucosamine 6-phosphate. N-Acetyl-D-glucosamine 6-phosphate + H2O <=> D-Glucosamine 6-phosphate + Acetate (R02059, EC 3.5.1.25). Catalysed by N-acetylglucosamine-6-phosphate deacetylase: nagA (E2K99_23965).
  N-Acetyl-D-glucosamine => N-Acetyl-alpha-D-glucosamine 1-phosphate. N-Acetyl-D-glucosamine + ATP <=> N-Acetyl-alpha-D-glucosamine 1-phosphate + ADP (R08968, EC 2.7.1.162, 2.7.1.-). Catalysed by N-acetylmuramate 1-kinase: E2K99_03865.
  D-Glucosamine => D-Glucosamine 6-phosphate. ATP + D-Glucosamine <=> ADP + D-Glucosamine 6-phosphate (R01961, EC 2.7.1.8). Catalysed by glucosamine kinase: E2K99_23960.
  Chitobiose => N-Acetyl-D-glucosamine. Chitobiose + H2O <=> 2 N-Acetyl-D-glucosamine (R00022, EC 3.2.1.52). Catalysed by beta-N-acetylhexosaminidase: nagZ (E2K99_09890).
  alpha-D-Glucose 6-phosphate <=> beta-D-Fructose 6-phosphate (R02740, EC 5.3.1.9). Catalysed by glucose-6-phosphate isomerase: E2K99_05240, E2K99_13270.
  alpha-D-Glucose 6-phosphate <=> D-Fructose 6-phosphate (R13199, EC 5.3.1.9). Catalysed by glucose-6-phosphate isomerase: E2K99_05240, E2K99_13270.
  D-Glucose 1-phosphate <=> CDP-glucose. CTP + D-Glucose 1-phosphate <=> Diphosphate + CDP-glucose (R00956, EC 2.7.7.33). Catalysed by glucose-1-phosphate cytidylyltransferase: rfbF (E2K99_22590).
  D-Glucose 1-phosphate => dTDP-glucose. dTTP + D-Glucose 1-phosphate <=> Diphosphate + dTDP-glucose (R02328, EC 2.7.7.24). Catalysed by glucose-1-phosphate thymidylyltransferase: rfbA (E2K99_02660).
  D-Mannose => D-Mannose 6-phosphate. Protein N(pi)-phospho-L-histidine + D-Mannose <=> Protein histidine + D-Mannose 6-phosphate (R02630, EC 2.7.1.191). Catalysed by mannose PTS system EIIA component: E2K99_00650.
  D-Fructose => D-Fructose 6-phosphate. ATP + D-Fructose <=> ADP + D-Fructose 6-phosphate (R00760, EC 2.7.1.4). Catalysed by fructokinase: E2K99_02485.

The pathway described above: Amino sugar and nucleotide sugar metabolism - Herbaspirillum huttiense
KEGG pathway hhf00520
Class: Metabolism > Glycan biosynthesis and metabolism

[Modules complete in this genome]
  UDP-Glc biosynthesis, Glc => UDP-Glc (M00549)
  UDP-GlcNAc biosynthesis, prokaryotes, Fru-6P => UDP-GlcNAc (M00909)
  UDP-MurNAc biosynthesis, Fru-6P => UDP-MurNAc (M00995)
  UDP-MurNAc biosynthesis, anhMurNAc => UDP-MurNAc (M00996)
  GDP-Man biosynthesis, Fru-6P => GDP-Man (M01000)
